Organism: Tripterygium wilfordii
Source: MapMan bin assignment (PLAZA 5.0)

Genes assigned to this bin (2):
- TWI09G1354
- TWI53G1731

MapMan bin: Nutrient uptake > nitrogen assimilation > ammonium assimilation > glutamine synthetase activities > plastidial glutamine synthetase (GLN2)
Identifier: 25.1.4.1.2
Parent bin: Nutrient uptake > nitrogen assimilation > ammonium assimilation > glutamine synthetase activities
